Pathway: Cobalamin transport and metabolism - Aeromonas allosaccharophila
KEGG pathway aall04980
Organism: Aeromonas allosaccharophila (Prokaryotes > Bacteria > other Gammaproteobacteria > Aeromonas)
Projected from a reference pathway through KEGG orthologs, so not all of it need apply to this organism.
Class: Organismal Systems > Digestive system

Interactions and regulation (reference wiring, genes placed by orthology)
  Key: -> activation, -| inhibition, => induced expression, =| repressed expression, --- binding, -+- dissociation, ..> indirect effect, -/- lost interaction, ... state change.
  I6G90_03565 [MMAB]/I6G90_15150 [MMAB] -> Cob(II)alamin (binding/association)

Genes
  I6G90_03565: cob(I)yrinic acid a,c-diamide adenosyltransferase [K00798; EC 2.5.1.17]
  I6G90_15150: ATP--cob(I)alamin adenosyltransferase [K00798; EC 2.5.1.17]
  metH (I6G90_17910): methionine synthase [K00548; EC 2.1.1.13]
